One subsystem of EMBL GEMs Kushneria aurantia DSM 21353, a genome-scale metabolic model of Kushneria aurantia DSM 21353: 3 reactions and 3 genes.
The model file names no subsystems; reactions are grouped by the subsystem or pathway that their identifiers have in BiGG, VMH, KEGG or MetaCyc, so a group may be only a fragment of its pathway.

- CMP + CTP <=> 2 CDP in the cytosol. Adenylate kinase, encoded by WP_019951720.1.
- CTP + DCMP <=> CDP + DCDP in the cytosol. Adenylate kinase, encoded by WP_019951720.1.
- ATP + H+ + Sulfate => Adenosine 5'-phosphosulfate + Diphosphate in the cytosol. Sulfate adenylyltransferase (EC 2.7.7.4), encoded by WP_019952958.1 and WP_019952959.1.

Subsystem: Nucleotides